Gut microbiome atlas model msp_0834: Nicotinate and nicotinamide metabolism
Organism: unclassified Dialister (metagenomic species pangenome msp_0834)
14 reactions.
The model file names no subsystems; reactions are grouped by the subsystem or pathway that their identifiers have in BiGG, VMH, KEGG or MetaCyc, so a group may be only a fragment of its pathway.

reaction | equation | compartment | EC | gene rule | PMID
NAD+ phosphohydrolase | H2O + NAD => AMP + Nicotinamide ribonucleotide | cytosol | 3.6.1.22, 3.6.1.9 | - | -
ATP:nicotinamide-nucleotide adenylyltransferase | ATP + Nicotinamide ribonucleotide <=> NAD + PPi | cytosol | 2.7.7.1, 2.7.7.18 | - | -
Nicotinamide-D-ribonucleotide amidohydrolase | H2O + Nicotinamide ribonucleotide => NH3 + Nicotinate ribonucleotide | cytosol | 3.5.1.42 | - | -
Nicotinate D-ribonucleotide:pyrophosphate phosphoribosyltransferase | PPi + Nicotinate ribonucleotide <=> H+ + PRPP + Niacin | cytosol | 2.4.2.11 | - | -
ATP:nicotinamide-nucleotide adenylyltransferase | ATP + Nicotinate ribonucleotide <=> PPi + Deamido-NAD | cytosol | 2.7.7.1, 2.7.7.18 | - | -
Deamido-NAD+:L-glutamine amido-ligase (AMP-forming) | H2O + ATP + L-Glutamine + Deamido-NAD => NAD + PPi + AMP + L-Glutamate | cytosol | 6.3.5.1 | - | -
Deamino-NAD+ nucleotidohydrolase | H2O + Deamido-NAD => AMP + Nicotinate ribonucleotide | cytosol | 3.6.1.9, 3.6.1.22 | - | -
Nicotinate D-ribonucleotide phosphohydrolase | H2O + Nicotinate ribonucleotide => Phosphate + H+ + Nicotinate D-ribonucleoside | cytosol | 3.1.3.5 | - | -
Nicotinamide ribonucleotide phosphohydrolase | H2O + Nicotinamide ribonucleotide => Phosphate + H+ + N-Ribosylnicotinamide | cytosol | 3.1.3.5 | - | -
N-Ribosylnicotinamide ribohydrolase | H2O + N-Ribosylnicotinamide => H+ + D-Ribose + Nicotinamide | cytosol | 3.2.2.1 | - | -
Nicotinamide amidohydrolase | H2O + Nicotinamide => NH3 + Niacin | cytosol | 3.5.1.19 | - | -
ATP:NAD+ 2'-phosphotransferase | ATP + NAD => NADP + ADP | cytosol | 2.7.1.23 | - | -
2,3-Dimethylmalate pyruvate-lyase | 2,3-Dimethylmalate => Pyruvate + Propionate | cytosol | 4.1.3.32 | - | -
2,3-Dimethylmalate hydro-lyase | 2,3-Dimethylmalate <=> H2O + Dimethylmaleic acid | cytosol | 4.2.1.85 | - | -